Organism: Saprolegnia parasitica CBS 223.65. Proteins placed by automatic annotation (unreviewed entries).

Sub-pathway: D-ribose 5-phosphate from D-ribulose 5-phosphate (non-oxidative stage)
Step 1 of 1: ribose-5-phosphate isomerase (EC 5.3.1.6). Genes: SPRG_13577 (A0A067BSQ5)
  aldehydo-D-ribose 5-phosphate = D-ribulose 5-phosphate [RHEA:14657]

Sub-pathway: D-glyceraldehyde 3-phosphate and beta-D-fructose 6-phosphate from D-ribose 5-phosphate and D-xylulose 5-phosphate (non-oxidative stage)
Step 2 of 3: transaldolase (EC 2.2.1.2). Genes: SPRG_00475 (A0A067DAI4)
  D-sedoheptulose 7-phosphate + D-glyceraldehyde 3-phosphate = D-erythrose 4-phosphate + beta-D-fructose 6-phosphate [RHEA:17053]

Sub-pathway: D-ribulose 5-phosphate from D-glucose 6-phosphate (oxidative stage)
Step 1 of 3: glucose-6-phosphate dehydrogenase (NADP(+)) (EC 1.1.1.49); glucose-6-phosphate dehydrogenase [NAD(P)(+)] (EC 1.1.1.363). Genes: SPRG_12421 (A0A067BSB0), SPRG_05266 (A0A067CLI6)
  D-glucose 6-phosphate + NADP(+) = 6-phospho-D-glucono-1,5-lactone + NADPH + H(+) [RHEA:15841]
Step 2 of 3: 6-phosphogluconolactonase (EC 3.1.1.31). Genes: SPRG_06955 (A0A067C9C3)
  6-phospho-D-glucono-1,5-lactone + H2O = 6-phospho-D-gluconate + H(+) [RHEA:12556]
Step 3 of 3: phosphogluconate dehydrogenase (NADP(+)-dependent, decarboxylating) (EC 1.1.1.44). Genes: SPRG_08563 (A0A067CI59)
  6-phospho-D-gluconate + NADP(+) = D-ribulose 5-phosphate + CO2 + NADPH [RHEA:10116]

Pathway: pentose phosphate pathway (carbohydrate degradation) in Saprolegnia parasitica CBS 223.65.
